Urate degradation in Amycolatopsis orientalis

Class: Purine metabolism. Proteins placed by automatic annotation (unreviewed entries).

Sub-pathway: (S)-allantoin from urate
Step 1 of 3: factor independent urate hydroxylase (EC 1.7.3.3). Genes: SD37_29145 (A0A193C4A3)
  urate + O2 + H2O = 5-hydroxyisourate + H2O2 [RHEA:21368]
